L-threonine biosynthesis in Sphingomonas hengshuiensis

Class: Amino-acid biosynthesis. Proteins placed by automatic annotation (unreviewed entries).

Sub-pathway: L-threonine from L-aspartate
Step 1 of 5: aspartate kinase (EC 2.7.2.4). Genes: TS85_20535 (A0A7U4JBB5)
  L-aspartate + ATP = 4-phospho-L-aspartate + ADP [RHEA:23776]
Step 2 of 5: aspartate-semialdehyde dehydrogenase (EC 1.2.1.11). Genes: asd (TS85_09310, A0A7U4J7Z1)
  L-aspartate 4-semialdehyde + phosphate + NADP(+) = 4-phospho-L-aspartate + NADPH + H(+) [RHEA:24284]
Step 4 of 5: homoserine kinase (EC 2.7.1.39). Genes: thrB (TS85_02520, A0A7U5CUP2)
  L-homoserine + ATP = O-phospho-L-homoserine + ADP + H(+) [RHEA:13985]
Step 5 of 5: threonine synthase (EC 4.2.3.1). Genes: TS85_16880 (A0A7U4LGF0)
  O-phospho-L-homoserine + H2O = L-threonine + phosphate [RHEA:10840]

Not placed at a step:
Other members. Genes: TS85_17760 (A0A7U4JAG8)
